Organism: Gossypium hirsutum
Source: MapMan bin assignment (PLAZA 5.0)

Genes assigned to this bin (4):
Gohir.A03G126600, Gohir.A07G117400, Gohir.D02G150000, Gohir.D07G121800

MapMan bin: RNA biosynthesis > transcriptional regulation > transcription factor (DPB3)
Identifier: 15.5.48
Parent bin: RNA biosynthesis > transcriptional regulation
